Organism: Companilactobacillus versmoldensis DSM 14857 = KCTC 3814. Proteins placed by automatic annotation (unreviewed entries).

Sub-pathway: IMP from 5-formamido-1-(5-phospho-D-ribosyl)imidazole-4-carboxamide
Step 1 of 1: IMP cyclohydrolase (EC 3.5.4.10); phosphoribosylaminoimidazolecarboxamide formyltransferase (EC 2.1.2.3). Genes: purH (FC27_GL000116, A0A0R1SQ04)
  IMP + H2O = 5-formamido-1-(5-phospho-D-ribosyl)imidazole-4-carboxamide [RHEA:18445]
  (6R)-10-formyltetrahydrofolate + 5-amino-1-(5-phospho-beta-D-ribosyl)imidazole-4-carboxamide = 5-formamido-1-(5-phospho-D-ribosyl)imidazole-4-carboxamide + (6S)-5,6,7,8-tetrahydrofolate [RHEA:22192]

Sub-pathway: N(1)-(5-phospho-D-ribosyl)glycinamide from 5-phospho-alpha-D-ribose 1-diphosphate
Step 1 of 2: amidophosphoribosyltransferase (EC 2.4.2.14). Genes: purF (FC27_GL000113, A0A0R1SGZ4)
  5-phospho-beta-D-ribosylamine + L-glutamate + diphosphate = 5-phospho-alpha-D-ribose 1-diphosphate + L-glutamine + H2O [RHEA:14905]
Step 2 of 2: phosphoribosylamine--glycine ligase (EC 6.3.4.13). Genes: purD (FC27_GL000117, A0A0R1SL83)
  5-phospho-beta-D-ribosylamine + glycine + ATP = N(1)-(5-phospho-beta-D-ribosyl)glycinamide + ADP + phosphate + H(+) [RHEA:17453]

Sub-pathway: N(2)-formyl-N(1)-(5-phospho-D-ribosyl)glycinamide from N(1)-(5-phospho-D-ribosyl)glycinamide (10-formyl THF route)
Step 1 of 1: phosphoribosylglycinamide formyltransferase 1 (EC 2.1.2.2). Genes: purN (FC27_GL000115, A0A0R1SPJ9)
  N(1)-(5-phospho-beta-D-ribosyl)glycinamide + (6R)-10-formyltetrahydrofolate = N(2)-formyl-N(1)-(5-phospho-beta-D-ribosyl)glycinamide + (6S)-5,6,7,8-tetrahydrofolate + H(+) [RHEA:15053]

Sub-pathway: 5-amino-1-(5-phospho-D-ribosyl)imidazole from N(2)-formyl-N(1)-(5-phospho-D-ribosyl)glycinamide
Step 1 of 2: phosphoribosylformylglycinamidine synthase (EC 6.3.5.3). Genes: purL (FC27_GL000112, A0A0R1SGK6)
  N(2)-formyl-N(1)-(5-phospho-beta-D-ribosyl)glycinamide + L-glutamine + ATP + H2O = 2-formamido-N(1)-(5-O-phospho-beta-D-ribosyl)acetamidine + L-glutamate + ADP + phosphate + H(+) [RHEA:17129]
Step 1 of 2: phosphoribosylformylglycinamidine synthase (EC 6.3.5.3); glutaminase (EC 3.5.1.2). Genes: purQ (FC27_GL000111, A0A0R1SIK2)
  N(2)-formyl-N(1)-(5-phospho-beta-D-ribosyl)glycinamide + L-glutamine + ATP + H2O = 2-formamido-N(1)-(5-O-phospho-beta-D-ribosyl)acetamidine + L-glutamate + ADP + phosphate + H(+) [RHEA:17129]
  L-glutamine + H2O = L-glutamate + NH4(+) [RHEA:15889]
Step 2 of 2: phosphoribosylformylglycinamidine cyclo-ligase (EC 6.3.3.1). Genes: purM (FC27_GL000114, A0A0R1SGR3)
  2-formamido-N(1)-(5-O-phospho-beta-D-ribosyl)acetamidine + ATP = 5-amino-1-(5-phospho-beta-D-ribosyl)imidazole + ADP + phosphate + H(+) [RHEA:23032]

Sub-pathway: 5-amino-1-(5-phospho-D-ribosyl)imidazole-4-carboxylate from 5-amino-1-(5-phospho-D-ribosyl)imidazole (N5-CAIR route)
Step 1 of 2: 5-(carboxyamino)imidazole ribonucleotide synthase (EC 6.3.4.18). Genes: purK (FC27_GL000108, A0A0R1ST70)
  5-amino-1-(5-phospho-beta-D-ribosyl)imidazole + hydrogencarbonate + ATP = 5-carboxyamino-1-(5-phospho-D-ribosyl)imidazole + ADP + phosphate + 2 H(+) [RHEA:19317]
Step 2 of 2: 5-(carboxyamino)imidazole ribonucleotide mutase (EC 5.4.99.18). Genes: purE (FC27_GL000107, A0A0R1SNW2)
  5-carboxyamino-1-(5-phospho-D-ribosyl)imidazole + H(+) = 5-amino-1-(5-phospho-D-ribosyl)imidazole-4-carboxylate [RHEA:13193]

Sub-pathway: 5-amino-1-(5-phospho-D-ribosyl)imidazole-4-carboxamide from 5-amino-1-(5-phospho-D-ribosyl)imidazole-4-carboxylate
Step 1 of 2: phosphoribosylaminoimidazolesuccinocarboxamide synthase (EC 6.3.2.6). Genes: purC (FC27_GL000109, A0A0R1SH57)
  5-amino-1-(5-phospho-D-ribosyl)imidazole-4-carboxylate + L-aspartate + ATP = (2S)-2-[5-amino-1-(5-phospho-beta-D-ribosyl)imidazole-4-carboxamido]succinate + ADP + phosphate + 2 H(+) [RHEA:22628]
Step 2 of 2: adenylosuccinate lyase (EC 4.3.2.2). Genes: FC27_GL000796 (A0A0R1SMH7)
  N(6)-(1,2-dicarboxyethyl)-AMP = fumarate + AMP [RHEA:16853]
  (2S)-2-[5-amino-1-(5-phospho-beta-D-ribosyl)imidazole-4-carboxamido]succinate = 5-amino-1-(5-phospho-beta-D-ribosyl)imidazole-4-carboxamide + fumarate [RHEA:23920]

Pathway: IMP biosynthesis via de novo pathway (purine metabolism) in Companilactobacillus versmoldensis DSM 14857 = KCTC 3814.
